One subsystem of EMBL GEMs Enterococcus malodoratus ATCC 43197, a genome-scale metabolic model of Enterococcus malodoratus ATCC 43197: 6 reactions and 3 genes.
The model file names no subsystems; reactions are grouped by the subsystem or pathway that their identifiers have in BiGG, VMH, KEGG or MetaCyc, so a group may be only a fragment of its pathway.

1. Mevalonate kinase  atp, EC 2.7.1.36
   ATP + R Mevalonate => ADP + H+ + R 5 Phosphomevalonate  (cytosol)
   Genes: mvk [WP_010742860_1]

2. Phosphomevalonate kinase, EC 2.7.4.2
   ATP + R 5 Phosphomevalonate => ADP + R 5 Diphosphomevalonate  (cytosol)
   Genes: PGP85_RS19325 [WP_010742858_1]

3. Diphosphomevalonate decarboxylase, EC 4.1.1.33
   ATP + R 5 Diphosphomevalonate => ADP + CO2 + Isopentenyl diphosphate + Phosphate  (cytosol)
   Genes: WP_010742859.1

4. Mevalonate kinase  ctp, EC 2.7.1.36
   CTP + R Mevalonate => CDP + H+ + R 5 Phosphomevalonate  (cytosol)
   Genes: mvk [WP_010742860_1]

5. Mevalonate kinase  gtp, EC 2.7.1.36
   GTP + R Mevalonate => GDP + H+ + R 5 Phosphomevalonate  (cytosol)
   Genes: mvk [WP_010742860_1]

6. Mevalonate kinase  utp, EC 2.7.1.36
   UTP + R Mevalonate => H+ + UDP + R 5 Phosphomevalonate  (cytosol)
   Genes: mvk [WP_010742860_1]

Subsystem: Sterol Biosynthesis